Polyketide sugar unit biosynthesis - Corynebacterium maris
KEGG pathway cmd00523
Organism: Corynebacterium maris (Prokaryotes > Bacteria > Actinomycetota > Corynebacterium)
Projected from a reference pathway through KEGG orthologs, so not all of it need apply to this organism.
Class: Metabolism > Metabolism of terpenoids and polyketides

## dTDP-L-Rha biosynthesis, Glc-1P => dTDP-L-Rha (module M00793, complete in this genome)
Step 1: D-Glucose 1-phosphate => dTDP-glucose. dTTP + D-Glucose 1-phosphate <=> Diphosphate + dTDP-glucose (R02328, EC 2.7.7.24). Catalysed by glucose-1-phosphate thymidylyltransferase: B841_01780.
Step 2: dTDP-glucose => dTDP-4-oxo-6-deoxy-D-glucose. dTDP-glucose <=> dTDP-4-oxo-6-deoxy-D-glucose + H2O (R06513, EC 4.2.1.46). Catalysed by dTDP-glucose 4,6-dehydratase: B841_01790.
Step 3: dTDP-4-oxo-6-deoxy-D-glucose <=> dTDP-4-dehydro-beta-L-rhamnose (R06514, EC 5.1.3.13). Catalysed by dTDP-4-dehydrorhamnose 3,5-epimerase/reductase: B841_01785.
Step 4: dTDP-4-dehydro-beta-L-rhamnose => dTDP-L-rhamnose. dTDP-L-rhamnose + NADP+ <=> dTDP-4-dehydro-beta-L-rhamnose + NADPH + H+ (R02777, EC 1.1.1.133). Catalysed by dTDP-4-dehydrorhamnose 3,5-epimerase/reductase: B841_01785.

## Modules complete in this genome
  dTDP-L-Rha biosynthesis, Glc-1P => dTDP-L-Rha (M00793)
